7-cyano-7-deazaguanine biosynthesis in Thiohalorhabdus denitrificans

Class: Purine metabolism. Proteins placed by automatic annotation (unreviewed entries).

Member: 6-carboxytetrahydropterin synthase (EC 4.1.2.50). Genes: SAMN05661077_1760 (A0A0P9CXE1)
  7,8-dihydroneopterin 3'-triphosphate + H2O = 6-carboxy-5,6,7,8-tetrahydropterin + triphosphate + acetaldehyde + 2 H(+) [RHEA:27966]
Member: 7-carboxy-7-deazaguanine synthase (EC 4.3.99.3). Genes: queE (SAMN05661077_1759, A0A0P9C8Y8)
  6-carboxy-5,6,7,8-tetrahydropterin + H(+) = 7-carboxy-7-carbaguanine + NH4(+) [RHEA:27974]
Member: 7-cyano-7-deazaguanine synthase (EC 6.3.4.20). Genes: queC (SAMN05661077_1761, A0A0P9GMC2)
  7-carboxy-7-carbaguanine + NH4(+) + 2 ATP = 7-cyano-7-carbaguanine + 2 AMP + 2 diphosphate + 2 H(+) [RHEA:27982]
